Galactose metabolism in Muriicola soli

Class: Carbohydrate metabolism. Proteins placed by automatic annotation (unreviewed entries).

Member: UDP-glucose 4-epimerase (EC 5.1.3.2). Genes: galE (EQY75_01045, A0A411E6J3)
  UDP-alpha-D-glucose = UDP-alpha-D-galactose [RHEA:22168]
